Trehalose biosynthesis in Lacipirellula limnantheis

Class: Glycan biosynthesis. Proteins placed by automatic annotation (unreviewed entries).

Other members. Genes: treZ (I41_55150, A0A517U6K5)
